A KEGG organism pathway
Organism: Caminibacter mediatlanticus (Prokaryotes > Bacteria > Campylobacterota > Caminibacter)
The steps and any description are KEGG's general ones. This genome's genes are matched to them by orthology.

Reaction sequence 1:
Step 1: Chorismate => 3-[(1-Carboxyvinyl)oxy]benzoate. Chorismate <=> 3-[(1-Carboxyvinyl)oxy]benzoate + H2O (R10666, EC 4.2.1.151). Catalysed by chorismate dehydratase: FE773_00480.
Step 2: 3-[(1-Carboxyvinyl)oxy]benzoate => 6-Amino-6-deoxyfutalosine. S-Adenosyl-L-methionine + 3-[(1-Carboxyvinyl)oxy]benzoate + H2O <=> 6-Amino-6-deoxyfutalosine + L-Methionine + HCO3- (R10667, EC 2.5.1.120). Catalysed by aminodeoxyfutalosine synthase: mqnE (FE773_03450).
Step 3: 6-Amino-6-deoxyfutalosine => Dehypoxanthine futalosine. 6-Amino-6-deoxyfutalosine + H2O <=> Dehypoxanthine futalosine + Adenine (R10668, EC 3.2.2.30). Catalysed by adenosylhomocysteine/aminodeoxyfutalosine nucleosidase: FE773_04290.
Step 4: Dehypoxanthine futalosine => Cyclic dehypoxanthine futalosine. Dehypoxanthine futalosine + S-Adenosyl-L-methionine <=> Cyclic dehypoxanthine futalosine + 5'-Deoxyadenosine + L-Methionine (R08588, EC 1.21.98.1). Catalysed by cyclic dehypoxanthinyl futalosine synthase: FE773_06345.
Step 5: Cyclic dehypoxanthine futalosine => 1,4-Dihydroxy-6-naphthoate. Cyclic dehypoxanthine futalosine <=> 1,4-Dihydroxy-6-naphthoate + Glycerone (R08589, EC 4.1.99.29). Catalysed by 5,8-dihydroxy-2-naphthoate synthase: FE773_08725.

Further reactions:
* 4-Hydroxybenzoate + all-trans-Polyprenyl diphosphate => 4-Hydroxy-3-polyprenylbenzoate. all-trans-Polyprenyl diphosphate + 4-Hydroxybenzoate <=> 4-Hydroxy-3-polyprenylbenzoate + Diphosphate (R05000, EC 2.5.1.39). Catalysed by 4-hydroxybenzoate polyprenyltransferase: FE773_02940.
* 2-Methoxy-6-all-trans-polyprenyl-1,4-benzoquinol => 5-Methoxy-2-methyl-3-(all-trans-polyprenyl)benzene-1,4-diol. S-Adenosyl-L-methionine + 2-Methoxy-6-all-trans-polyprenyl-1,4-benzoquinol <=> S-Adenosyl-L-homocysteine + 5-Methoxy-2-methyl-3-(all-trans-polyprenyl)benzene-1,4-diol (R09737, EC 2.1.1.201). Catalysed by demethylmenaquinone methyltransferase / 2-methoxy-6-polyprenyl-1,4-benzoquinol methylase: ubiE (FE773_04275), FE773_08615.
* Demethylmenaquinol => Menaquinol. Demethylmenaquinol + S-Adenosyl-L-methionine <=> Menaquinol + S-Adenosyl-L-homocysteine (R09736, EC 2.1.1.163). Catalysed by demethylmenaquinone methyltransferase / 2-methoxy-6-polyprenyl-1,4-benzoquinol methylase: ubiE, FE773_08615.
* 4-Hydroxy-3-polyprenylbenzoate => 2-Polyprenylphenol. 2-Polyprenylphenol + CO2 <=> 4-Hydroxy-3-polyprenylbenzoate (R04985, EC 4.1.1.98). Catalysed by 4-hydroxy-3-polyprenylbenzoate decarboxylase: FE773_07035; flavin prenyltransferase: FE773_06780.
* 6-Amino-6-deoxyfutalosine => Futalosine. 6-Amino-6-deoxyfutalosine + H2O <=> Futalosine + Ammonia (R10695, EC 3.5.4.40). Catalysed by aminodeoxyfutalosine deaminase: FE773_03885.
* 2-Polyprenyl-6-methoxy-1,4-benzoquinone + S-Adenosyl-L-methionine <=> 2-Polyprenyl-3-methyl-6-methoxy-1,4-benzoquinone + S-Adenosyl-L-homocysteine (R08774). Catalysed by demethylmenaquinone methyltransferase / 2-methoxy-6-polyprenyl-1,4-benzoquinol methylase: ubiE, FE773_08615.

The pathway described above: Ubiquinone and other terpenoid-quinone biosynthesis - Caminibacter mediatlanticus
KEGG pathway cmed00130
Class: Metabolism > Metabolism of cofactors and vitamins

Ubiquinone (UQ), also called coenzyme Q, and plastoquinone (PQ) are electron carriers in oxidative phosphorylation and photosynthesis, respectively. The quinoid nucleus of ubiquinone is derived from the shikimate pathway; 4-hydroxybenzoate is directly formed from chorismate in bacteria, while it can be formed from either chorismate or tyrosine in yeast. The following biosynthesis of terpenoid moiety involves reactions of prenylation, decarboxylation, and three hydroxylations alternating with three methylations. The order of these reactions are somewhat different between bacteria and yeast. Phylloquinone (vitamin K1), menaquinone (vitamin K2), and tocopherol (vitamin E) are fat-soluble vitamins. Phylloquinone is a compound present in all photosynthetic plants serving as a cofactor for photosystem I-mediated electron transport. Menaquinone is an obligatory component of the electron-transfer pathway in bacteria.

Modules complete in this genome:
* Menaquinone biosynthesis, modified futalosine pathway (M00931)
